# Monobactam biosynthesis - Kocuria varians
KEGG pathway kvr00261
Organism: Kocuria varians (Prokaryotes > Bacteria > Actinomycetota > Kocuria)
Derived from the reference map by orthology, which does not show that the pathway is active here.
Class: Metabolism > Biosynthesis of other secondary metabolites

[Reactions]
L-Aspartate => 4-Phospho-L-aspartate. ATP + L-Aspartate <=> ADP + 4-Phospho-L-aspartate (R00480, EC 2.7.2.4). Catalysed by aspartate kinase: ask (CIB50_0000414).
Sulfate => Adenylyl sulfate. ATP + Sulfate <=> Diphosphate + Adenylyl sulfate (R00529, EC 2.7.7.4). Catalysed by sulfate adenylyltransferase subunit 1: cysNC (CIB50_0000154); sulfate adenylyltransferase subunit 2: cysD (CIB50_0000155).
Pyruvate + L-Aspartate 4-semialdehyde => (2S,4S)-4-Hydroxy-2,3,4,5-tetrahydrodipicolinate. L-Aspartate 4-semialdehyde + Pyruvate <=> (2S,4S)-4-Hydroxy-2,3,4,5-tetrahydrodipicolinate + H2O (R10147, EC 4.3.3.7). Catalysed by 4-hydroxy-tetrahydrodipicolinate synthase: dapA (CIB50_0001507), dapAL (CIB50_0001907).
(2S,4S)-4-Hydroxy-2,3,4,5-tetrahydrodipicolinate => 2,3,4,5-Tetrahydrodipicolinate. 2,3,4,5-Tetrahydrodipicolinate + NAD+ + H2O <=> (2S,4S)-4-Hydroxy-2,3,4,5-tetrahydrodipicolinate + NADH + H+ (R04198, EC 1.17.1.8). Catalysed by 4-hydroxy-tetrahydrodipicolinate reductase: dapB (CIB50_0001505).
(2S,4S)-4-Hydroxy-2,3,4,5-tetrahydrodipicolinate => 2,3,4,5-Tetrahydrodipicolinate. 2,3,4,5-Tetrahydrodipicolinate + NADP+ + H2O <=> (2S,4S)-4-Hydroxy-2,3,4,5-tetrahydrodipicolinate + NADPH + H+ (R04199, EC 1.17.1.8). Catalysed by 4-hydroxy-tetrahydrodipicolinate reductase: dapB.

[Other genes on the map]
asd (CIB50_0000123): Aspartate-semialdehyde dehydrogenase [K00133; EC 1.2.1.11]
